MapMan bin: Cell wall organisation > cutin and suberin > cutin polyester biosynthesis > lysophospholipase (BDG)
Species: Chenopodium quinoa
Database: MapMan bin assignment (MapMan store resource 546)
Identifier: 21.9.5.1
Parent bin: Cell wall organisation > cutin and suberin > cutin polyester biosynthesis

Genes assigned to this bin (3):
- aur62007061-ra
- aur62019924-ra
- aur62037058-ra
